# Lysine biosynthesis - Shewanella pealeana
KEGG pathway spl00300
Organism: Shewanella pealeana (Prokaryotes > Bacteria > other Gammaproteobacteria > Shewanella)
Derived from the reference map by orthology, which does not show that the pathway is active here.
Class: Metabolism > Amino acid metabolism

Lysine biosynthesis, succinyl-DAP pathway, aspartate => lysine (module M00016, complete in this genome):
(1) L-Aspartate => 4-Phospho-L-aspartate. ATP + L-Aspartate <=> ADP + 4-Phospho-L-aspartate (R00480, EC 2.7.2.4). Catalysed by aspartate kinase: Spea_0735; bifunctional aspartokinase / homoserine dehydrogenase 1: Spea_1066; bifunctional aspartokinase / homoserine dehydrogenase 2: Spea_0561.
(2) 4-Phospho-L-aspartate => L-Aspartate 4-semialdehyde. L-Aspartate 4-semialdehyde + Orthophosphate + NADP+ <=> 4-Phospho-L-aspartate + NADPH + H+ (R02291, EC 1.2.1.11). Catalysed by aspartate-semialdehyde dehydrogenase: Spea_1613.
(3) L-Aspartate 4-semialdehyde => (2S,4S)-4-Hydroxy-2,3,4,5-tetrahydrodipicolinate. L-Aspartate 4-semialdehyde + Pyruvate <=> (2S,4S)-4-Hydroxy-2,3,4,5-tetrahydrodipicolinate + H2O (R10147, EC 4.3.3.7). Catalysed by 4-hydroxy-tetrahydrodipicolinate synthase: Spea_1980.
(4) (2S,4S)-4-Hydroxy-2,3,4,5-tetrahydrodipicolinate => 2,3,4,5-Tetrahydrodipicolinate. 2,3,4,5-Tetrahydrodipicolinate + NAD+ + H2O <=> (2S,4S)-4-Hydroxy-2,3,4,5-tetrahydrodipicolinate + NADH + H+ (R04198, EC 1.17.1.8). Catalysed by 4-hydroxy-tetrahydrodipicolinate reductase: Spea_3076. Alternatively: 2,3,4,5-Tetrahydrodipicolinate + NADP+ + H2O <=> (2S,4S)-4-Hydroxy-2,3,4,5-tetrahydrodipicolinate + NADPH + H+ (R04199, EC 1.17.1.8). Catalysed by 4-hydroxy-tetrahydrodipicolinate reductase: Spea_3076.
(5) 2,3,4,5-Tetrahydrodipicolinate => N-Succinyl-2-L-amino-6-oxoheptanedioate. Succinyl-CoA + 2,3,4,5-Tetrahydrodipicolinate + H2O <=> CoA + N-Succinyl-2-L-amino-6-oxoheptanedioate (R04365, EC 2.3.1.117). Catalysed by 2,3,4,5-tetrahydropyridine-2,6-dicarboxylate N-succinyltransferase: Spea_2888.
(6) N-Succinyl-2-L-amino-6-oxoheptanedioate <=> N-Succinyl-LL-2,6-diaminoheptanedioate. N-Succinyl-LL-2,6-diaminoheptanedioate + 2-Oxoglutarate <=> N-Succinyl-2-L-amino-6-oxoheptanedioate + L-Glutamate (R04475, EC 2.6.1.17). Catalysed by acetylornithine/N-succinyldiaminopimelate aminotransferase: Spea_3516.
(7) N-Succinyl-LL-2,6-diaminoheptanedioate => LL-2,6-Diaminoheptanedioate. N-Succinyl-LL-2,6-diaminoheptanedioate + H2O <=> Succinate + LL-2,6-Diaminoheptanedioate (R02734, EC 3.5.1.18). Catalysed by succinyl-diaminopimelate desuccinylase: Spea_1991.
(8) LL-2,6-Diaminoheptanedioate <=> meso-2,6-Diaminoheptanedioate (R02735, EC 5.1.1.7). Catalysed by diaminopimelate epimerase: Spea_0378.
(9) meso-2,6-Diaminoheptanedioate => L-Lysine. meso-2,6-Diaminoheptanedioate <=> L-Lysine + CO2 (R00451, EC 4.1.1.20). Catalysed by diaminopimelate decarboxylase: Spea_0377.

Further reactions:
meso-2,6-Diaminoheptanedioate => UDP-N-acetylmuramoyl-L-alanyl-gamma-D-glutamyl-meso-2,6-diaminopimelate. ATP + UDP-N-acetylmuramoyl-L-alanyl-D-glutamate + meso-2,6-Diaminoheptanedioate <=> ADP + Orthophosphate + UDP-N-acetylmuramoyl-L-alanyl-gamma-D-glutamyl-meso-2,6-diaminopimelate (R02788, EC 6.3.2.13). Catalysed by UDP-N-acetylmuramoyl-L-alanyl-D-glutamate--2,6-diaminopimelate ligase: Spea_3816.
UDP-N-acetylmuramoyl-L-alanyl-gamma-D-glutamyl-meso-2,6-diaminopimelate => UDP-N-acetylmuramoyl-L-alanyl-D-glutamyl-6-carboxy-L-lysyl-D-alanyl-D-alanine. ATP + UDP-N-acetylmuramoyl-L-alanyl-gamma-D-glutamyl-meso-2,6-diaminopimelate + D-Alanyl-D-alanine <=> ADP + Orthophosphate + UDP-N-acetylmuramoyl-L-alanyl-D-glutamyl-6-carboxy-L-lysyl-D-alanyl-D-alanine (R04617, EC 6.3.2.10). Catalysed by UDP-N-acetylmuramoyl-tripeptide--D-alanyl-D-alanine ligase: Spea_3815.
L-Homoserine <=> L-Aspartate 4-semialdehyde. L-Homoserine + NAD+ <=> L-Aspartate 4-semialdehyde + NADH + H+ (R01773, EC 1.1.1.3). Catalysed by bifunctional aspartokinase / homoserine dehydrogenase 1: Spea_1066; bifunctional aspartokinase / homoserine dehydrogenase 2: Spea_0561.
L-Homoserine <=> L-Aspartate 4-semialdehyde. L-Homoserine + NADP+ <=> L-Aspartate 4-semialdehyde + NADPH + H+ (R01775, EC 1.1.1.3). Catalysed by bifunctional aspartokinase / homoserine dehydrogenase 1: Spea_1066; bifunctional aspartokinase / homoserine dehydrogenase 2: Spea_0561.

Modules complete in this genome:
Lysine biosynthesis, succinyl-DAP pathway, aspartate => lysine (M00016)
